Glucosinolate biosynthesis in Saezia sanguinis
Subsystem of 1965230.3 (emmamglass/ProbioticsAndWomensHealth), a genome-scale metabolic model of Saezia sanguinis. It holds 7 reactions and 3 genes.
The model file names no subsystems; reactions are grouped by the subsystem or pathway that their identifiers have in BiGG, VMH, KEGG or MetaCyc, so a group may be only a fragment of its pathway.
Gene identifiers with a prefix, such as hpse:HPF_06905, appear to be sequence matches in KEGG and can belong to other species.

- 2-(2'-Methylthio)ethylmalate ⇌ 3-(2'-Methylthio)ethylmalate in the cytosol. 2-(2'-methylthio)ethylmalate hydroxymutase (EC 5.4.4.-), encoded by hpse:HPF_06905 or boz:DBV39_16235.
- 2-(7'-Methylthio)heptylmalate ⇌ 3-(7'-Methylthio)heptylmalate in the cytosol. 2-(3'-methylthio)heptylmalate hydroxymutase (EC 5.4.4.-), encoded by hpse:HPF_06905 or boz:DBV39_16235.
- 2-(4'-Methylthio)butylmalate ⇌ 3-(4'-Methylthio)butylmalate in the cytosol. 2-(3'-methylthio)butylmalate hydroxymutase (EC 5.4.4.-), encoded by hpse:HPF_06905 or boz:DBV39_16235.
- 2-(5'-Methylthio)pentylmalate ⇌ 3-(5'-Methylthio)pentylmalate in the cytosol. 2-(3'-methylthio)pentylmalate hydroxymutase (EC 5.4.4.-), encoded by hpse:HPF_06905 or boz:DBV39_16235.
- 2-(6'-Methylthio)hexylmalate ⇌ 3-(6'-Methylthio)hexylmalate in the cytosol. 2-(3'-methylthio)hexylmalate hydroxymutase (EC 5.4.4.-), encoded by hpse:HPF_06905 or boz:DBV39_16235.
- 2-(3'-Methylthio)propylmalate ⇌ 3-(3'-Methylthio)propylmalate in the cytosol. 2-(3'-methylthio)propylmalate hydroxymutase (EC 5.4.4.-), encoded by hpse:HPF_06905 or boz:DBV39_16235.
- 2-Oxo acid + L-Methionine ⇌ 4-methylthio 2-oxobutyrate + L-Amino acid in the cytosol. L-methionine:2-oxo-acid aminotransferase (EC 2.6.1.-, 2.6.1.88), encoded by dji:CH75_06780.

Genes: hpse:HPF_06905, boz:DBV39_16235, dji:CH75_06780